Reactions with no subsystem in Lactobacillus silagei JCM 19001 IWT126
Subsystem of EMBL GEMs Lactobacillus silagei JCM 19001 IWT126, a genome-scale metabolic model of Lactobacillus silagei JCM 19001 IWT126. It holds 15 reactions and 11 genes.

1. Cysteine transaminase irreversible, EC 2.6.1.3
   L-Glutamate + Mercaptopyruvate -> 2-Oxoglutarate + L-Cysteine  (cytosol)
   Genes: WP_089137281.1

2. SCYSSL
   2 Reduced glutathione + S-Sulfo-L-cysteine <-> L-Cysteine + Oxidized glutathione + H+ + Sulfite  (cytosol)

3. O succinylhomoserine lyase  L cysteine
   L-Cysteine + O-Succinyl-L-homoserine -> H+ + Succinate + L Cystathionine  (cytosol)
   Genes: WP_089136786.1

4. Cystathionine g lyase
   H2O + L Cystathionine -> 2-Oxobutanoate + L-Cysteine + Ammonium  (cytosol)
   Genes: WP_089136360.1

5. Biomass reaction
   0.000215957 10-Formyltetrahydrofolate + 0.497466 L-Alanine + 0.000215957 S-Adenosyl-L-methionine + 0.286451 L-Arginine + 0.233442 L-Asparagine + 0.233442 L-Aspartate + 52.4155 ATP + 0.00504062 Calcium + 0.00504062 Chloride + 0.000557809 CoA + 9.68419e-05 Co2+ + 0.129292 CTP + 0.000686609 Cu2+ + 0.0886878 L-Cysteine + 0.0253397 DATP + 0.0261638 DCTP + 0.0261638 DGTP + 0.0253397 DTTP + 0.000215957 FAD + 0.00650293 Fe2+ + 0.00756142 Fe3+ + 0.254849 L-Glutamine + 0.254849 L-Glutamate + 0.59329 Glycine + 0.208303 GTP + 47.0666 H2O + 0.0917461 L-Histidine + 0.281354 L-Isoleucine + 0.189029 Potassium + 0.436303 L-Leucine + 0.332324 L-Lysine + 0.148832 L-Methionine + 0.00840103 Magnesium + 0.000215957 5,10-Methylenetetrahydrofolate + 0.000669178 Mn2+ + 9.68419e-05 Menaquinol 8 + 0.00177318 NAD+ + 0.000432883 NADP+ + 0.179414 L-Phenylalanine + 0.214074 L-Proline + 0.000215957 Pyridoxal 5'-phosphate + 0.000215957 Riboflavin + 0.208977 L-Serine + 0.004201 Sulfate + 0.000215957 5,6,7,8-Tetrahydrofolate + 0.000215957 Thiamine diphosphate + 0.245675 L-Threonine + 0.0550478 L-Tryptophan + 0.133541 L-Tyrosine + 0.0968419 Undecaprenyl-diphospho-N-acetylmuramoyl-(N-acetylglucosamine)-L-ala-D-glu-meso-2,6-diaminopimeloyl-D-ala-D-ala + 0.139553 UTP + 0.409798 L-Valine + 0.000330231 Zinc -> 52.2462 ADP + 52.2462 H+ + 52.242 Phosphate + 0.749462 Diphosphate  (cytosol)

6. Cystathionine b lyase
   H2O + L Cystathionine -> L-Homocysteine + Ammonium + Pyruvate  (cytosol)
   Genes: WP_089136785.1

7. Cystathionine b synthase
   L-Homocysteine + L-Serine -> H2O + L Cystathionine  (cytosol)

8. NAD(P)H-flavin oxidoreductase, EC 1.5.1.39
   Reduced FMN + NADP+ -> FMN + H+ + NADPH  (cytosol)
   Genes: WP_054654198.1

9. Glutathione peroxidase
   Oxidized glutathione + 2 H2O <-> 2 Reduced glutathione + Hydrogen peroxide  (extracellular space)
   Genes: WP_089136663.1

10. 2-hydroxyhepta-2,4-diene-1,7-dioate isomerase
   2-Hydroxyhepta-2-4-dienedioate <-> 2-Oxohept-3-ene-1,7-dioate  (cytosol)

11. Hydroxymethylglutaryl CoA synthase (ir), EC 2.3.3.10
   Acetoacetyl-CoA + Acetyl-CoA + H2O -> CoA + H+ + Hydroxymethylglutaryl CoA  (cytosol)
   Genes: WP_054655490.1

12. Hydroxymethylglutaryl CoA reductase (ir), EC 1.1.1.34
   2 H+ + 2 NADPH + Hydroxymethylglutaryl CoA -> CoA + 2 NADP+ + R Mevalonate  (cytosol)
   Genes: WP_089137316.1

13. IMP cyclohydrolase, EC 3.5.4.10
   5-Formamido-1-(5-phospho-D-ribosyl)imidazole-4-carboxamide -> H2O + IMP  (cytosol)
   Genes: WP_089136740.1

14. Nicotinate phosphoribosyltransferase
   Nicotinate D-ribonucleotide + Diphosphate <-> H+ + Nicotinate + 5-Phospho-alpha-D-ribose 1-diphosphate  (cytosol)
   Genes: WP_089136436.1

15. Phosphoglycerate mutase, EC 5.4.2.12
   3-Phospho-D-glycerate <-> D-Glycerate 2-phosphate  (cytosol)
   Genes: WP_054653722.1